106648.100 (emmamglass/ProbioticsAndWomensHealth): fatty acid beta-oxidation II (peroxisome)
Organism: Acinetobacter bereziniae
3 reactions and 19 genes.
The model file names no subsystems; reactions are grouped by the subsystem or pathway that their identifiers have in BiGG, VMH, KEGG or MetaCyc, so a group may be only a fragment of its pathway.
Gene identifiers with a prefix, such as aber:BSR55_10480, appear to be sequence matches in KEGG and can belong to other species.

- Myristoyl-CoA + O2 → (2E)-Tetradecenoyl-CoA + H2O2 in the cytosol. Acyl-Coa Oxidase (EC 1.3.3.6), encoded by aber:BSR55_10480 or bme:BMEII0495 or ret:RHE_CH00557 or rrs:RoseRS_2972 or aber:BSR55_13470 or aber:BSR55_11115 or fre:Franean1_4497 or eke:EK0264_13625 or swi:Swit_1836 or aber:BSR55_18410 or aber:BSR55_14815 or aber:BSR55_18415 or ncy:NOCYR_3731.
- Palmitoyl-CoA + O2 → (2E)-Hexadecenoyl-CoA + H2O2 in the cytosol. Acyl-Coa Oxidase (EC 1.3.3.6), encoded by aber:BSR55_10480 or bme:BMEII0495 or ret:RHE_CH00557 or rrs:RoseRS_2972 or aber:BSR55_13470 or aber:BSR55_11115 or fre:Franean1_4497 or eke:EK0264_13625 or swi:Swit_1836 or aber:BSR55_18410 or aber:BSR55_14815 or aber:BSR55_18415 or ncy:NOCYR_3731.
- Hexanoyl-CoA + O2 → (2E)-Hexenoyl-CoA + H2O2 in the cytosol. Acyl-Coa Oxidase (EC 1.3.3.6), encoded by aber:BSR55_10480 or bme:BMEII0495 or ret:RHE_CH00557 or rrs:RoseRS_2972 or aber:BSR55_13470 or fnu:FN1424 or aber:BSR55_11115 or fre:Franean1_4497 or eba:ebA3640 or eke:EK0264_13625 or bfm:BP422_23155 or swi:Swit_1836 or aber:BSR55_18410 or aber:BSR55_14815 or aber:BSR55_18415 or aber:BSR55_10895 or ncy:NOCYR_3731 or gps:C427_1949 or asol:BEN76_16460.